A KEGG organism pathway
Organism: Opisthorchis viverrini (Southeast Asian liver fluke) (Eukaryotes > Animals > other Protostomes > Flatworms)
Genes are placed on KEGG's reference pathway by orthology. The organism may not use every step.
Only part of this genome's gene assignments is listed here.

Reaction sequence 1:
Step 1: Acetyl-CoA <=> Acetoacetyl-CoA. 2 Acetyl-CoA <=> CoA + Acetoacetyl-CoA (R00238, EC 2.3.1.9). Catalysed by acetyl-CoA C-acetyltransferase: T265_09778, T265_14884.
Step 2: Acetoacetyl-CoA + Acetyl-CoA => (S)-3-Hydroxy-3-methylglutaryl-CoA. (S)-3-Hydroxy-3-methylglutaryl-CoA + CoA <=> Acetyl-CoA + H2O + Acetoacetyl-CoA (R01978, EC 2.3.3.10). Catalysed by hydroxymethylglutaryl-CoA synthase: T265_06306.
Step 3: (S)-3-Hydroxy-3-methylglutaryl-CoA => (R)-Mevalonate. (R)-Mevalonate + CoA + 2 NADP+ <=> (S)-3-Hydroxy-3-methylglutaryl-CoA + 2 NADPH + 2 H+ (R02082, EC 1.1.1.34). Catalysed by hydroxymethylglutaryl-CoA reductase (NADPH): T265_09380.
Step 4: (R)-Mevalonate => (R)-5-Phosphomevalonate. ATP + (R)-Mevalonate <=> ADP + (R)-5-Phosphomevalonate (R02245, EC 2.7.1.36). Catalysed by mevalonate kinase: T265_01752.
Step 5: (R)-5-Phosphomevalonate => (R)-5-Diphosphomevalonate. ATP + (R)-5-Phosphomevalonate <=> ADP + (R)-5-Diphosphomevalonate (R03245, EC 2.7.4.2). Catalysed by phosphomevalonate kinase: T265_15495.
Step 6: (R)-5-Diphosphomevalonate => Isopentenyl diphosphate. ATP + (R)-5-Diphosphomevalonate <=> ADP + Orthophosphate + Isopentenyl diphosphate + CO2 (R01121, EC 4.1.1.33). Catalysed by diphosphomevalonate decarboxylase: T265_11156.
Step 7: Isopentenyl diphosphate <=> Dimethylallyl diphosphate (R01123, EC 5.3.3.2). Catalysed by isopentenyl-diphosphate Delta-isomerase: T265_10222.

Reaction sequence 2:
Step 1: Dimethylallyl diphosphate + Isopentenyl diphosphate => Geranyl diphosphate. Dimethylallyl diphosphate + Isopentenyl diphosphate <=> Diphosphate + Geranyl diphosphate (R01658, EC 2.5.1.1). Catalysed by farnesyl diphosphate synthase: T265_05166; geranylgeranyl diphosphate synthase, type III: T265_09557.
Step 2: Geranyl diphosphate + Isopentenyl diphosphate => trans,trans-Farnesyl diphosphate. Geranyl diphosphate + Isopentenyl diphosphate <=> Diphosphate + trans,trans-Farnesyl diphosphate (R02003, EC 2.5.1.10). Catalysed by farnesyl diphosphate synthase: T265_05166; geranylgeranyl diphosphate synthase, type III: T265_09557.
Step 3: trans,trans-Farnesyl diphosphate + Isopentenyl diphosphate => Geranylgeranyl diphosphate. trans,trans-Farnesyl diphosphate + Isopentenyl diphosphate <=> Diphosphate + Geranylgeranyl diphosphate (R02061, EC 2.5.1.29). Catalysed by geranylgeranyl diphosphate synthase, type III: T265_09557.

Further reactions:
* trans,trans-Farnesyl diphosphate => ditrans,polycis-Polyprenyl diphosphate. trans,trans-Farnesyl diphosphate + n Isopentenyl diphosphate <=> ditrans,polycis-Polyprenyl diphosphate + n Diphosphate (R05556, EC 2.5.1.87). Catalysed by ditrans,polycis-polyprenyl diphosphate synthase: T265_00247; dehydrodolichyl diphosphate syntase complex subunit NUS1: T265_08178.
* trans,trans-Farnesyl diphosphate => all-trans-Decaprenyl diphosphate. trans,trans-Farnesyl diphosphate + 7 Isopentenyl diphosphate <=> all-trans-Decaprenyl diphosphate + 7 Diphosphate (R09249, EC 2.5.1.91). Catalysed by decaprenyl-diphosphate synthase subunit 1: T265_03646; decaprenyl-diphosphate synthase subunit 2: T265_06834.
* trans,trans-Farnesyl diphosphate => S-Farnesyl protein. trans,trans-Farnesyl diphosphate + Protein-cysteine <=> S-Farnesyl protein + Diphosphate (R09844, EC 2.5.1.58). Catalysed by protein farnesyltransferase subunit beta: T265_03082; protein farnesyltransferase/geranylgeranyltransferase type-1 subunit alpha: T265_06277.
* S-Farnesyl protein => Protein C-terminal S-farnesyl-L-cysteine. S-Farnesyl protein + H2O <=> Protein C-terminal S-farnesyl-L-cysteine + Peptide (R09845, EC 3.4.24.84). Catalysed by STE24 endopeptidase: T265_13631.
* Farnesylcysteine => 2-trans,6-trans-Farnesal. Farnesylcysteine + Oxygen + H2O <=> 2-trans,6-trans-Farnesal + L-Cysteine + Hydrogen peroxide (R09562, EC 1.8.3.5, 1.8.3.6). Catalysed by prenylcysteine oxidase / farnesylcysteine lyase: T265_00458.

This pathway is Terpenoid backbone biosynthesis - Opisthorchis viverrini (Southeast Asian liver fluke).
KEGG pathway ovi00900
Class: Metabolism > Metabolism of terpenoids and polyketides

Modules complete in this genome:
* C10-C20 isoprenoid biosynthesis, non-plant eukaryotes (M00367)
* C5 isoprenoid biosynthesis, mevalonate pathway (M00095)
